Pentose phosphate pathway in Shewanella pealeana ATCC 700345

Class: Carbohydrate degradation. Proteins placed by automatic annotation (unreviewed entries).

Sub-pathway: D-ribulose 5-phosphate from D-glucose 6-phosphate (oxidative stage)
Step 1 of 3: glucose-6-phosphate dehydrogenase (NADP(+)) (EC 1.1.1.49); glucose-6-phosphate dehydrogenase [NAD(P)(+)] (EC 1.1.1.363). Genes: zwf (Spea_2335, A8H518)
  D-glucose 6-phosphate + NADP(+) = 6-phospho-D-glucono-1,5-lactone + NADPH + H(+) [RHEA:15841]
Step 2 of 3: 6-phosphogluconolactonase (EC 3.1.1.31). Genes: pgl (Spea_2334, A8H517)
  6-phospho-D-glucono-1,5-lactone + H2O = 6-phospho-D-gluconate + H(+) [RHEA:12556]
Step 3 of 3: phosphogluconate dehydrogenase (NADP(+)-dependent, decarboxylating) (EC 1.1.1.44). Genes: Spea_2794 (A8H6C7)
  6-phospho-D-gluconate + NADP(+) = D-ribulose 5-phosphate + CO2 + NADPH [RHEA:10116]
